MapMan bin: Cell division > meiotic recombination > meiotic crossover > FIGL1-FLIP meiotic crossover regulator complex > ATPase component FIGL1
Species: Cucumis sativus
Database: MapMan bin assignment (MapMan store resource 536)
Identifier: 13.3.5.5.1
Parent bin: Cell division > meiotic recombination > meiotic crossover > FIGL1-FLIP meiotic crossover regulator complex

Genes assigned to this bin (1):
- csav3_2g034150
